MapMan bin: Protein biosynthesis > organelle machinery > plastidial ribosome > plastidial ribosome-associated proteins > ribosome biogenesis factor (PAC)
Species: Schrenkiella parvula
Database: MapMan bin assignment (PLAZA 5.0)
Identifier: 17.7.2.3.2
Parent bin: Protein biosynthesis > organelle machinery > plastidial ribosome > plastidial ribosome-associated proteins

Genes assigned to this bin (1):
- Sp4g30040
